EMBL GEMs Lysinimicrobium soli NBRC 109394: Carbohydrates and related molecules
Organism: Lysinimicrobium soli NBRC 109394
6 reactions and 4 genes.
The model file names no subsystems; reactions are grouped by the subsystem or pathway that their identifiers have in BiGG, VMH, KEGG or MetaCyc, so a group may be only a fragment of its pathway.

reaction | equation | compartment | EC | gene rule | PMID
Arabinose reductase | L-Arabinose + H+ + Nicotinamide adenine dinucleotide phosphate - reduced <-> Nicotinamide adenine dinucleotide phosphate + L Arabinitol | cytosol | 1.1.1.2, 1.1.1.21 | WP_062464139.1 | -
FORAMD | H2O + Formamide -> Formate + Ammonium | cytosol | 3.5.1.49 | WP_062464681.1 | -
Inositol catabolic reactions  lumped | ATP + 2-Inosose -> ADP + Dihydroxyacetone phosphate + 2 H+ + Malonate semialdehyde | cytosol | - | - | -
Alpha N arabinofuranosidase | 3 H2O + Alpha L Arabinan -> 3 L-Arabinose | extracellular space | - | WP_062462781.1 | -
Maltodextrin glucosidase  dextrin | 2 H2O + Dextrin -> 2 D-Glucose | cytosol | - | WP_062461129.1 | -
B phosphoglucomutase | Beta D glucose 6 phosphate <-> Beta D Glucose 1 phosphate | cytosol | 5.4.2.6 | - | -